# Predicted complex ARL16-CAPN7-VPS4B-VPS9D1
Organism: Homo sapiens
Complex Portal accession: CPX-18084

Components:
VPS4B (Vacuolar protein sorting-associated protein 4B, UniProt O75351)
ARL16 (ADP-ribosylation factor-like protein 16, UniProt Q0P5N6)
VPS9D1 (VPS9 domain-containing protein 1, UniProt Q9Y2B5)
CAPN7 (Calpain-7, UniProt Q9Y6W3)

hu.MAP: huMAP3_15106.1
Evidence: machine learning method evidence used in automatic assertion (ECO:0008004)